Lipoprotein biosynthesis (N-acyl transfer) in Fervidobacterium nodosum Rt17-B1

Class: Protein modification. Proteins placed by automatic annotation (unreviewed entries).

Member: apolipoprotein N-acyltransferase (EC 2.3.1.269). Genes: lnt (Fnod_0666, A7HKT8)
  N-terminal S-1,2-diacyl-sn-glyceryl-L-cysteinyl-[lipoprotein] + a glycerophospholipid = N-acyl-S-1,2-diacyl-sn-glyceryl-L-cysteinyl-[lipoprotein] + a 2-acyl-sn-glycero-3-phospholipid + H(+) [RHEA:48228]
